EMBL GEMs Corynebacterium sphenisci DSM 44792: Purine and Pyrimidine Biosynthesis
Organism: Corynebacterium sphenisci DSM 44792
21 reactions and 23 genes.
The model file names no subsystems; reactions are grouped by the subsystem or pathway that their identifiers have in BiGG, VMH, KEGG or MetaCyc, so a group may be only a fragment of its pathway.

1. Adenylosuccinate synthase (ADSS), EC 6.3.4.4
   L-Aspartate + GTP + IMP → N6-(1,2-Dicarboxyethyl)-AMP + GDP + 2 H+ + Phosphate  (cytosol)
   Genes: WP_075693248.1

2. Adenylsuccinate lyase (ADSL1r), EC 4.3.2.2
   N6-(1,2-Dicarboxyethyl)-AMP ⇌ AMP + Fumarate  (cytosol)
   Genes: WP_084210480.1

3. Adenylosuccinate lyase (ADSL2r), EC 4.3.2.2
   (S)-2-[5-Amino-1-(5-phospho-D-ribosyl)imidazole-4-carboxamido]succinate ⇌ 5-Amino-1-(5-Phospho-D-ribosyl)imidazole-4-carboxamide + Fumarate  (cytosol)
   Genes: WP_084210480.1

4. Phosphoribosylaminoimidazolecarboxamide formyltransferase (AICART), EC 2.1.2.3
   10-Formyltetrahydrofolate + 5-Amino-1-(5-Phospho-D-ribosyl)imidazole-4-carboxamide ⇌ 5-Formamido-1-(5-phospho-D-ribosyl)imidazole-4-carboxamide + 5,6,7,8-Tetrahydrofolate  (cytosol)
   Genes: WP_075691354.1

5. IMP cyclohydrolase (IMPC), EC 3.5.4.10
   H2O + IMP ⇌ 5-Formamido-1-(5-phospho-D-ribosyl)imidazole-4-carboxamide  (cytosol)
   Genes: WP_075691354.1

6. Phosphoribosylglycinamide formyltransferase (GARFT), EC 2.1.2.2
   10-Formyltetrahydrofolate + N1-(5-Phospho-D-ribosyl)glycinamide ⇌ N2-Formyl-N1-(5-phospho-D-ribosyl)glycinamide + H+ + 5,6,7,8-Tetrahydrofolate  (cytosol)
   Genes: WP_075691353.1

7. Phosphoribosylformylglycinamidine synthase (PRFGS), EC 6.3.5.3
   ATP + N2-Formyl-N1-(5-phospho-D-ribosyl)glycinamide + L-Glutamine + H2O → ADP + 2-(Formamido)-N1-(5-phospho-D-ribosyl)acetamidine + L-Glutamate + H+ + Phosphate  (cytosol)
   Genes: WP_075691517.1 or (WP_075692909.1 and WP_075692911.1)

8. Phosphoribosylaminoimidazole synthase (PRAIS), EC 6.3.3.1
   ATP + 2-(Formamido)-N1-(5-phospho-D-ribosyl)acetamidine → ADP + 5-amino-1-(5-phospho-D-ribosyl)imidazole + 2 H+ + Phosphate  (cytosol)
   Genes: WP_075692894.1

9. Aspartate carbamoyltransferase (ASPCT), EC 2.1.3.2
   L-Aspartate + Carbamoyl phosphate → N-Carbamoyl-L-aspartate + H+ + Phosphate  (cytosol)
   Genes: WP_075691951.1

10. Dihydroorotase (DHORTS), EC 3.5.2.3
   (S)-Dihydroorotate + H2O ⇌ N-Carbamoyl-L-aspartate + H+  (cytosol)
   Genes: WP_075691952.1

11. CTP synthase (glutamine) (CTPS2), EC 6.3.4.2
   ATP + L-Glutamine + H2O + UTP → ADP + CTP + L-Glutamate + 2 H+ + Phosphate  (cytosol)
   Genes: WP_084210294.1

12. Dihydoorotic acid dehydrogenase (quinone8) (DHORD2)
   (S)-Dihydroorotate + Ubiquinone-8 → Orotate + Ubiquinol-8  (cytosol)
   Genes: WP_075692011.1

13. Orotate phosphoribosyltransferase (ORPT), EC 2.4.2.10
   Orotidine 5'-phosphate + Diphosphate ⇌ Orotate + 5-Phospho-alpha-D-ribose 1-diphosphate  (cytosol)
   Genes: WP_075693266.1

14. Glutamine phosphoribosyldiphosphate amidotransferase (GLUPRT), EC 2.4.2.14
   L-Glutamine + H2O + 5-Phospho-alpha-D-ribose 1-diphosphate → L-Glutamate + Diphosphate + 5-Phospho-beta-D-ribosylamine  (cytosol)
   Genes: WP_075692167.1 or WP_075692895.1

15. Phosphoribosylglycinamide synthase (PRAGSr), EC 6.3.4.13
   ATP + Glycine + 5-Phospho-beta-D-ribosylamine ⇌ ADP + N1-(5-Phospho-D-ribosyl)glycinamide + H+ + Phosphate  (cytosol)
   Genes: WP_075692969.1

16. GAR transformylase-T (GART), EC 2.1.2.-
   ATP + Formate + N1-(5-Phospho-D-ribosyl)glycinamide → ADP + N2-Formyl-N1-(5-phospho-D-ribosyl)glycinamide + H+ + Phosphate  (cytosol)
   Genes: WP_075693242.1

17. Dihydroorotic acid (menaquinone-8) (DHORD5)
   (S)-Dihydroorotate + Menaquinone 8 → Menaquinol 8 + Orotate  (cytosol)
   Genes: WP_075692011.1

18. IMP dehydrogenase (IMPD), EC 1.1.1.205
   H2O + IMP + NAD+ → H+ + NADH + Xanthosine 5'-phosphate  (cytosol)
   Genes: WP_075691295.1 and WP_075691296.1 and WP_075692525.1

19. GMP synthase (GMPS2), EC 6.3.5.2
   ATP + L-Glutamine + H2O + Xanthosine 5'-phosphate → AMP + L-Glutamate + GMP + 2 H+ + Diphosphate  (cytosol)
   Genes: WP_084210191.1

20. Orotidine-5'-phosphate decarboxylase (OMPDC), EC 4.1.1.23
   H+ + Orotidine 5'-phosphate → CO2 + UMP  (cytosol)
   Genes: WP_084210455.1

21. Phosphoribosylaminoimidazolesuccinocarboxamide synthase (PRASCSi), EC 6.3.2.6
   5-amino-1-(5-phospho-D-ribosyl)imidazole-4-carboxylate + L-Aspartate + ATP → (S)-2-[5-Amino-1-(5-phospho-D-ribosyl)imidazole-4-carboxamido]succinate + ADP + H+ + Phosphate  (cytosol)
   Genes: WP_075692925.1

Genes: WP_084210480.1, WP_075693248.1, WP_075691354.1, WP_075691951.1, WP_084210294.1, WP_075692011.1, WP_075691952.1, WP_075691353.1, WP_075693242.1, WP_075692167.1, WP_075692895.1, WP_084210191.1, WP_075691295.1, WP_075691296.1, WP_075692525.1, WP_084210455.1, WP_075693266.1, WP_075692969.1, WP_075692894.1, WP_075692925.1, WP_075691517.1, WP_075692909.1, WP_075692911.1